A KEGG organism pathway
Organism: Providencia xihuensis (Prokaryotes > Bacteria > Enterobacteria > Providencia)
Projected from a reference pathway through KEGG orthologs, so not all of it need apply to this organism.
Only part of this genome's gene assignments is listed here.

Reaction sequence 1 (genes listed for only part of it)
(1) 5-Phospho-alpha-D-ribose 1-diphosphate + L-Glutamine => 5-Phosphoribosylamine. 5-Phosphoribosylamine + Diphosphate + L-Glutamate <=> L-Glutamine + 5-Phospho-alpha-D-ribose 1-diphosphate + H2O (R01072, EC 2.4.2.14). Catalysed by amidophosphoribosyltransferase: purF (ACE2AL_08290).
(2) 5-Phosphoribosylamine => 5'-Phosphoribosylglycinamide. ATP + 5-Phosphoribosylamine + Glycine <=> ADP + Orthophosphate + 5'-Phosphoribosylglycinamide (R04144, EC 6.3.4.13). Catalysed by phosphoribosylamine---glycine ligase: purD (ACE2AL_01955).
(3) 5'-Phosphoribosylglycinamide => 5'-Phosphoribosyl-N-formylglycinamide. 10-Formyltetrahydrofolate + 5'-Phosphoribosylglycinamide <=> Tetrahydrofolate + 5'-Phosphoribosyl-N-formylglycinamide (R04325, EC 2.1.2.2). Catalysed by phosphoribosylglycinamide formyltransferase 1: purN (ACE2AL_09395).
(4) 5'-Phosphoribosyl-N-formylglycinamide => 2-(Formamido)-N1-(5'-phosphoribosyl)acetamidine. ATP + 5'-Phosphoribosyl-N-formylglycinamide + L-Glutamine + H2O <=> ADP + Orthophosphate + 2-(Formamido)-N1-(5'-phosphoribosyl)acetamidine + L-Glutamate (R04463, EC 6.3.5.3). Catalysed by phosphoribosylformylglycinamidine synthase: purL (ACE2AL_07520).
(5) 2-(Formamido)-N1-(5'-phosphoribosyl)acetamidine => Aminoimidazole ribotide. ATP + 2-(Formamido)-N1-(5'-phosphoribosyl)acetamidine <=> ADP + Orthophosphate + Aminoimidazole ribotide (R04208, EC 6.3.3.1). Catalysed by phosphoribosylformylglycinamidine cyclo-ligase: purM (ACE2AL_09400).
(6) Aminoimidazole ribotide => 5-Carboxyamino-1-(5-phospho-D-ribosyl)imidazole. ATP + Aminoimidazole ribotide + HCO3- <=> ADP + Orthophosphate + 5-Carboxyamino-1-(5-phospho-D-ribosyl)imidazole (R07404, EC 6.3.4.18). Catalysed by 5-(carboxyamino)imidazole ribonucleotide synthase: purK (ACE2AL_05395).
(7) 5-Carboxyamino-1-(5-phospho-D-ribosyl)imidazole <=> 1-(5-Phospho-D-ribosyl)-5-amino-4-imidazolecarboxylate (R07405, EC 5.4.99.18). Catalysed by 5-(carboxyamino)imidazole ribonucleotide mutase: purE (ACE2AL_05400).
(8) 1-(5-Phospho-D-ribosyl)-5-amino-4-imidazolecarboxylate <=> 1-(5'-Phosphoribosyl)-5-amino-4-(N-succinocarboxamide)-imidazole. ATP + 1-(5-Phospho-D-ribosyl)-5-amino-4-imidazolecarboxylate + L-Aspartate <=> ADP + Orthophosphate + 1-(5'-Phosphoribosyl)-5-amino-4-(N-succinocarboxamide)-imidazole (R04591, EC 6.3.2.6). Catalysed by phosphoribosylaminoimidazole-succinocarboxamide synthase: purC (ACE2AL_09460).
(9) 1-(5'-Phosphoribosyl)-5-amino-4-(N-succinocarboxamide)-imidazole <=> 1-(5'-Phosphoribosyl)-5-amino-4-imidazolecarboxamide. Reaction R04559.
(10) 1-(5'-Phosphoribosyl)-5-amino-4-imidazolecarboxamide => 1-(5'-Phosphoribosyl)-5-formamido-4-imidazolecarboxamide. 10-Formyltetrahydrofolate + 1-(5'-Phosphoribosyl)-5-amino-4-imidazolecarboxamide <=> Tetrahydrofolate + 1-(5'-Phosphoribosyl)-5-formamido-4-imidazolecarboxamide (R04560, EC 2.1.2.3). Catalysed by phosphoribosylaminoimidazolecarboxamide formyltransferase / IMP cyclohydrolase: purH (ACE2AL_01960).
(11) 1-(5'-Phosphoribosyl)-5-formamido-4-imidazolecarboxamide <=> IMP. IMP + H2O <=> 1-(5'-Phosphoribosyl)-5-formamido-4-imidazolecarboxamide (R01127, EC 3.5.4.10). Catalysed by phosphoribosylaminoimidazolecarboxamide formyltransferase / IMP cyclohydrolase: purH.

Reaction sequence 2
(1) IMP => Xanthosine 5'-phosphate. IMP + NAD+ + H2O <=> Xanthosine 5'-phosphate + NADH + H+ (R01130, EC 1.1.1.205). Catalysed by IMP dehydrogenase: guaB (ACE2AL_09560).
(2) Xanthosine 5'-phosphate => GMP. ATP + Xanthosine 5'-phosphate + Ammonia <=> AMP + Diphosphate + GMP (R01230, EC 6.3.5.2). Catalysed by GMP synthase (glutamine-hydrolysing): guaA (ACE2AL_09565). Alternatively: ATP + Xanthosine 5'-phosphate + L-Glutamine + H2O <=> AMP + Diphosphate + GMP + L-Glutamate (R01231, EC 6.3.5.2). Catalysed by GMP synthase (glutamine-hydrolysing): guaA.
(3) GMP <=> GDP. ATP + GMP <=> ADP + GDP (R00332, EC 2.7.4.8). Catalysed by guanylate kinase: gmk (ACE2AL_01370).
(4) GDP <=> GTP. ATP + GDP <=> ADP + GTP (R00330, EC 2.7.4.6). Catalysed by nucleoside-diphosphate kinase: ndk (ACE2AL_07775).

Reaction sequence 3
(1) ADP => dADP. dADP + Thioredoxin disulfide + H2O <=> Thioredoxin + ADP (R02017, EC 1.17.4.1). Catalysed by ribonucleoside-diphosphate reductase alpha chain: nrdA (ACE2AL_08545), nrdE (ACE2AL_15440); ribonucleoside-diphosphate reductase beta chain: nrdB (ACE2AL_08540), nrdF (ACE2AL_15445).
(2) dADP <=> dATP. ATP + dADP <=> ADP + dATP (R01137, EC 2.7.4.6). Catalysed by nucleoside-diphosphate kinase: ndk.
(3) New starting compound: GDP => dGDP. dGDP + Thioredoxin disulfide + H2O <=> GDP + Thioredoxin (R02019, EC 1.17.4.1). Catalysed by ribonucleoside-diphosphate reductase alpha chain: nrdA, nrdE; ribonucleoside-diphosphate reductase beta chain: nrdB, nrdF.
(4) dGDP <=> dGTP. ATP + dGDP <=> ADP + dGTP (R01857, EC 2.7.4.6). Catalysed by nucleoside-diphosphate kinase: ndk.
(5) New starting compound: CDP => dCDP. dCDP + Thioredoxin disulfide + H2O <=> Thioredoxin + CDP (R02024, EC 1.17.4.1). Catalysed by ribonucleoside-diphosphate reductase alpha chain: nrdA, nrdE; ribonucleoside-diphosphate reductase beta chain: nrdB, nrdF.
(6) dCDP => dCTP. ATP + dCDP <=> ADP + dCTP (R02326, EC 2.7.4.6). Catalysed by nucleoside-diphosphate kinase: ndk.
(7) New starting compound: UDP => dUDP. dUDP + Thioredoxin disulfide + H2O <=> Thioredoxin + UDP (R02018, EC 1.17.4.1). Catalysed by ribonucleoside-diphosphate reductase alpha chain: nrdA, nrdE; ribonucleoside-diphosphate reductase beta chain: nrdB, nrdF.
(8) dUDP => dUTP. ATP + dUDP <=> ADP + dUTP (R02331, EC 2.7.4.6). Catalysed by nucleoside-diphosphate kinase: ndk.

Reaction sequence 4 (genes listed for only part of it)
(1) IMP => N6-(1,2-Dicarboxyethyl)-AMP. GTP + IMP + L-Aspartate <=> GDP + Orthophosphate + N6-(1,2-Dicarboxyethyl)-AMP (R01135, EC 6.3.4.4). Catalysed by adenylosuccinate synthase: ACE2AL_18925.
(2) N6-(1,2-Dicarboxyethyl)-AMP => AMP. Reaction R01083.
(3) AMP <=> ADP. ATP + AMP <=> 2 ADP (R00127, EC 2.7.4.3). Catalysed by adenylate kinase: adk (ACE2AL_05255).
(4) ADP <=> ATP. ATP + NDP <=> ADP + Nucleoside triphosphate (R00331, EC 2.7.4.6). Catalysed by nucleoside-diphosphate kinase: ndk.

Reaction sequence 5 (genes listed for only part of it)
(1) AMP => IMP. Reaction R00181.
(2) IMP => Inosine. IMP + H2O <=> Inosine + Orthophosphate (R01126, EC 3.1.3.5). Catalysed by 5'/3'-nucleotidase: surE (ACE2AL_04720); 5'-nucleotidase / UDP-sugar diphosphatase: ushA (ACE2AL_05315).
(3) From the substrate of step 1: AMP => Adenosine. AMP + H2O <=> Adenosine + Orthophosphate (R00183, EC 3.1.3.5). Catalysed by 5'/3'-nucleotidase: surE; 5'-nucleotidase / UDP-sugar diphosphatase: ushA.
(4) Adenosine => Inosine. Adenosine + H2O <=> Inosine + Ammonia (R01560, EC 3.5.4.4). Catalysed by adenosine deaminase: add (ACE2AL_10255).
(5) Inosine <=> Hypoxanthine. Inosine + Orthophosphate <=> Hypoxanthine + alpha-D-Ribose 1-phosphate (R01863, EC 2.4.2.1). Catalysed by purine-nucleoside phosphorylase: deoD (ACE2AL_02980).
(6) Hypoxanthine => Xanthine. Reaction R01768 or R01769.
(7) Xanthine => Urate. Reaction R02103 or R02107.

Reaction sequence 6 (genes listed for only part of it)
(1) GMP => Guanosine. GMP + H2O <=> Guanosine + Orthophosphate (R01227, EC 3.1.3.5). Catalysed by 5'/3'-nucleotidase: surE; 5'-nucleotidase / UDP-sugar diphosphatase: ushA.
(2) Guanosine <=> Guanine. Guanosine + Orthophosphate <=> Guanine + alpha-D-Ribose 1-phosphate (R02147, EC 2.4.2.1). Catalysed by purine-nucleoside phosphorylase: deoD.
(3) Guanine => Xanthine. Reaction R01676.
(4) Xanthine => Urate. Reaction R02103 or R02107.

Further reactions
D-Ribose 5-phosphate => 5-Phospho-alpha-D-ribose 1-diphosphate. ATP + D-Ribose 5-phosphate <=> AMP + 5-Phospho-alpha-D-ribose 1-diphosphate (R01049, EC 2.7.6.1). Catalysed by ribose-phosphate pyrophosphokinase: prs (ACE2AL_11600).
1-(5'-Phosphoribosyl)-5-amino-4-imidazolecarboxamide <=> 5-Amino-4-imidazolecarboxyamide. 1-(5'-Phosphoribosyl)-5-amino-4-imidazolecarboxamide + Diphosphate <=> 5-Amino-4-imidazolecarboxyamide + 5-Phospho-alpha-D-ribose 1-diphosphate (R04378, EC 2.4.2.7). Catalysed by adenine phosphoribosyltransferase: apt (ACE2AL_05230).
AMP => Adenine. AMP + H2O <=> Adenine + D-Ribose 5-phosphate (R00182, EC 3.2.2.4). Catalysed by pyrimidine/purine-5'-nucleotide nucleosidase: ppnN (ACE2AL_15780).
Hypoxanthine => IMP. IMP + Diphosphate <=> Hypoxanthine + 5-Phospho-alpha-D-ribose 1-diphosphate (R01132, EC 2.4.2.8). Catalysed by hypoxanthine phosphoribosyltransferase: hpt (ACE2AL_05060).
Adenine <=> Deoxyadenosine. Deoxyadenosine + Orthophosphate <=> Adenine + 2-Deoxy-D-ribose 1-phosphate (R02557, EC 2.4.2.1). Catalysed by purine-nucleoside phosphorylase: deoD.
dAMP <=> dADP. ATP + dAMP <=> ADP + dADP (R01547, EC 2.7.4.3). Catalysed by adenylate kinase: adk.
dAMP <=> Deoxyadenosine. dAMP + H2O <=> Deoxyadenosine + Orthophosphate (R02088, EC 3.1.3.5, 3.1.3.89). Catalysed by 5'/3'-nucleotidase: surE; 5'-deoxynucleotidase: yfbR (ACE2AL_08380); 5'-nucleotidase / UDP-sugar diphosphatase: ushA.
Deoxyadenosine => Deoxyinosine. Deoxyadenosine + H2O <=> Deoxyinosine + Ammonia (R02556, EC 3.5.4.4). Catalysed by adenosine deaminase: add.
Deoxyinosine <=> Hypoxanthine. Deoxyinosine + Orthophosphate <=> Hypoxanthine + 2-Deoxy-D-ribose 1-phosphate (R02748, EC 2.4.2.1). Catalysed by purine-nucleoside phosphorylase: deoD.
AMP <=> Adenine. AMP + Diphosphate <=> Adenine + 5-Phospho-alpha-D-ribose 1-diphosphate (R00190, EC 2.4.2.7). Catalysed by adenine phosphoribosyltransferase: apt.
Inosine <=> IMP. ATP + Inosine <=> ADP + IMP (R01131, EC 2.7.1.73). Catalysed by inosine kinase: ACE2AL_05270.
Inosine => Hypoxanthine. Inosine + H2O <=> Hypoxanthine + D-Ribose (R01770, EC 3.2.2.2). Catalysed by inosine/uridine nucleosidase: ACE2AL_02815.
Adenosine <=> Adenine. Adenosine + Orthophosphate <=> Adenine + alpha-D-Ribose 1-phosphate (R01561, EC 2.4.2.1). Catalysed by purine-nucleoside phosphorylase: deoD.
Xanthine => Xanthosine 5'-phosphate. Xanthosine 5'-phosphate + Diphosphate <=> Xanthine + 5-Phospho-alpha-D-ribose 1-diphosphate (R02142, EC 2.4.2.22, 2.4.2.8). Catalysed by hypoxanthine phosphoribosyltransferase: hpt; xanthine phosphoribosyltransferase: gpt (ACE2AL_04430).
Xanthosine 5'-phosphate => Xanthosine. Xanthosine 5'-phosphate + H2O <=> Xanthosine + Orthophosphate (R02719, EC 3.1.3.5). Catalysed by 5'/3'-nucleotidase: surE; 5'-nucleotidase / UDP-sugar diphosphatase: ushA.
Xanthosine <=> Xanthine. Xanthosine + Orthophosphate <=> Xanthine + alpha-D-Ribose 1-phosphate (R02297, EC 2.4.2.1). Catalysed by purine-nucleoside phosphorylase: deoD.
Urea => HCO3- + Ammonia. Urea + 2 H2O <=> HCO3- + 2 Ammonia (R13420, EC 3.5.1.5). Catalysed by urease subunit gamma: ACE2AL_05640.
P1,P4-Bis(5'-adenosyl)tetraphosphate => ADP. P1,P4-Bis(5'-adenosyl)tetraphosphate + H2O <=> 2 ADP (R00125, EC 3.6.1.41). Catalysed by bis(5'-nucleosyl)-tetraphosphatase (symmetrical): apaH (ACE2AL_15975).
ATP => AMP. ATP + H2O <=> AMP + Diphosphate (R00087, EC 3.6.1.9). Catalysed by nucleoside triphosphate diphosphatase: mazG (ACE2AL_05165).
3',5'-Cyclic AMP => AMP. 3',5'-Cyclic AMP + H2O <=> AMP (R00191, EC 3.1.4.53). Catalysed by 3',5'-cyclic-AMP phosphodiesterase: cpdA (ACE2AL_16015).
ATP => dATP. ATP + Formate <=> dATP + CO2 + H2O (R11634, EC 1.1.98.6). Catalysed by ribonucleoside-triphosphate reductase (formate): nrdD (ACE2AL_18545).
GMP <=> Guanosine. ATP + Guanosine <=> ADP + GMP (R01228, EC 2.7.1.73). Catalysed by inosine kinase: ACE2AL_05270.
Guanine => GMP. GMP + Diphosphate <=> Guanine + 5-Phospho-alpha-D-ribose 1-diphosphate (R01229, EC 2.4.2.22, 2.4.2.8). Catalysed by hypoxanthine phosphoribosyltransferase: hpt; xanthine phosphoribosyltransferase: gpt.
dGTP => dGMP. dGTP + H2O <=> dGMP + Diphosphate (R01855, EC 3.6.1.-). Catalysed by XTP/dITP diphosphohydrolase: rdgB (ACE2AL_04260).
dGMP <=> Deoxyguanosine. dGMP + H2O <=> Deoxyguanosine + Orthophosphate (R01968, EC 3.1.3.5, 3.1.3.89). Catalysed by 5'/3'-nucleotidase: surE; 5'-deoxynucleotidase: yfbR; 5'-nucleotidase / UDP-sugar diphosphatase: ushA.
dGMP <=> dGDP. ATP + dGMP <=> ADP + dGDP (R02090, EC 2.7.4.8). Catalysed by guanylate kinase: gmk.
dZMP => dZDP. dZMP + ATP <=> dZDP + ADP (R12852, EC 2.7.4.8). Catalysed by guanylate kinase: gmk.
dZDP => dZTP. dZDP + ATP <=> dZTP + ADP (R12853, EC 2.7.4.6). Catalysed by nucleoside-diphosphate kinase: ndk.
Deoxyguanosine <=> Guanine. Deoxyguanosine + Orthophosphate <=> Guanine + 2-Deoxy-D-ribose 1-phosphate (R01969, EC 2.4.2.1). Catalysed by purine-nucleoside phosphorylase: deoD.
dGTP => Deoxyguanosine. dGTP + H2O <=> Deoxyguanosine + Triphosphate (R01856, EC 3.1.5.1). Catalysed by dGTPase: dgt (ACE2AL_05150).
GTP => GMP. GTP + H2O <=> GMP + Diphosphate (R00426, EC 3.6.1.9). Catalysed by nucleoside triphosphate diphosphatase: mazG.
GTP => Guanosine 3'-diphosphate 5'-triphosphate. ATP + GTP <=> AMP + Guanosine 3'-diphosphate 5'-triphosphate (R00429, EC 2.7.6.5). Catalysed by GTP pyrophosphokinase: relA (ACE2AL_05160); GTP diphosphokinase / guanosine-3',5'-bis(diphosphate) 3'-diphosphatase: spoT (ACE2AL_01360).
Guanosine 3'-diphosphate 5'-triphosphate <=> Guanosine 3',5'-bis(diphosphate). Guanosine 3'-diphosphate 5'-triphosphate + H2O <=> Guanosine 3',5'-bis(diphosphate) + Orthophosphate (R03409, EC 3.6.1.11, 3.6.1.40). Catalysed by exopolyphosphatase / guanosine-5'-triphosphate,3'-diphosphate pyrophosphatase: ppx (ACE2AL_09380), gppA (ACE2AL_19265).
Guanosine 3',5'-bis(diphosphate) <=> GDP. Guanosine 3',5'-bis(diphosphate) + H2O <=> GDP + Diphosphate (R00336, EC 3.1.7.2). Catalysed by GTP diphosphokinase / guanosine-3',5'-bis(diphosphate) 3'-diphosphatase: spoT.
GTP => dGTP. GTP + Formate <=> dGTP + CO2 + H2O (R11633, EC 1.1.98.6). Catalysed by ribonucleoside-triphosphate reductase (formate): nrdD.
ITP => IDP. ITP + H2O <=> IDP + Orthophosphate (R00719, EC 3.6.1.73). Catalysed by inosine/xanthosine triphosphatase: yjjX (ACE2AL_03070).
IDP <=> ITP. ATP + IDP <=> ADP + ITP (R00722, EC 2.7.4.6). Catalysed by nucleoside-diphosphate kinase: ndk.
ITP => IMP. ITP + H2O <=> IMP + Diphosphate (R00720, EC 3.6.1.66). Catalysed by XTP/dITP diphosphohydrolase: rdgB; nucleoside triphosphate diphosphatase: mazG.
ADP-ribose => D-Ribose 5-phosphate. ADP-ribose + H2O <=> AMP + D-Ribose 5-phosphate (R01054, EC 3.6.1.13, 3.6.1.-). Catalysed by ADP-ribose diphosphatase: nudF (ACE2AL_16020); ADP compounds hydrolase: nudE (ACE2AL_00415).
alpha-D-Ribose 1-phosphate <=> D-Ribose 5-phosphate (R01057, EC 5.4.2.2, 5.4.2.7). Catalysed by phosphoglucomutase: pgm (ACE2AL_14155); phosphopentomutase: deoB (ACE2AL_02975).
XTP => Xanthosine 5'-phosphate. XTP + H2O <=> Xanthosine 5'-phosphate + Diphosphate (R02720, EC 3.6.1.66). Catalysed by XTP/dITP diphosphohydrolase: rdgB.
dIDP <=> dITP. ATP + dIDP <=> ADP + dITP (R03530, EC 2.7.4.6). Catalysed by nucleoside-diphosphate kinase: ndk.
dITP => 2'-Deoxyinosine 5'-phosphate. dITP + H2O <=> 2'-Deoxyinosine 5'-phosphate + Diphosphate (R03531, EC 3.6.1.66). Catalysed by XTP/dITP diphosphohydrolase: rdgB.
2',3'-Cyclic AMP => 3'-AMP. 2',3'-Cyclic AMP + H2O <=> 3'-AMP (R03537, EC 3.1.4.16). Catalysed by 2',3'-cyclic-nucleotide 2'-phosphodiesterase / 3'-nucleotidase: ACE2AL_03310.
3'-AMP => Adenosine. 3'-AMP + H2O <=> Adenosine + Orthophosphate (R01562, EC 3.1.3.6). Catalysed by 2',3'-cyclic-nucleotide 2'-phosphodiesterase / 3'-nucleotidase: ACE2AL_03310; 5'/3'-nucleotidase: surE.
2',3'-Cyclic GMP => Guanosine 3'-phosphate. 2',3'-Cyclic GMP + H2O <=> Guanosine 3'-phosphate (R05135, EC 3.1.4.16). Catalysed by 2',3'-cyclic-nucleotide 2'-phosphodiesterase / 3'-nucleotidase: ACE2AL_03310.
Guanosine 3'-phosphate => Guanosine. Guanosine 3'-phosphate + H2O <=> Guanosine + Orthophosphate (R02148, EC 3.1.3.6). Catalysed by 2',3'-cyclic-nucleotide 2'-phosphodiesterase / 3'-nucleotidase: ACE2AL_03310; 5'/3'-nucleotidase: surE.
Sulfate => Adenylyl sulfate. ATP + Sulfate <=> Diphosphate + Adenylyl sulfate (R00529, EC 2.7.7.4). Catalysed by sulfate adenylyltransferase subunit 1: cysN (ACE2AL_04690); sulfate adenylyltransferase subunit 2: cysD (ACE2AL_04685).
Adenylyl sulfate => 3'-Phosphoadenylyl sulfate. ATP + Adenylyl sulfate <=> ADP + 3'-Phosphoadenylyl sulfate (R00509, EC 2.7.1.25). Catalysed by adenylylsulfate kinase: cysC (ACE2AL_04695).

The pathway described above: Purine metabolism - Providencia xihuensis
KEGG pathway pxh00230
Class: Metabolism > Nucleotide metabolism

Modules complete in this genome
De novo purine biosynthesis, PRPP + glutamine => IMP (M00048)
Adenine ribonucleotide biosynthesis, IMP => ADP,ATP (M00049)
Guanine ribonucleotide biosynthesis, IMP => GDP,GTP (M00050)
Deoxyribonucleotide biosynthesis, ADP/GDP/CDP/UDP => dATP/dGTP/dCTP/dUTP (M00053)
PRPP biosynthesis, ribose-5P => PRPP (M00005)
